A KEGG organism pathway
Organism: Paraburkholderia terricola (Prokaryotes > Bacteria > Betaproteobacteria > Paraburkholderia)
The steps and any description are KEGG's general ones. This genome's genes are matched to them by orthology.
Only part of this genome's gene assignments is listed here.

Reactions:
L-Methionine => S-Adenosyl-L-methionine. Orthophosphate + Diphosphate + S-Adenosyl-L-methionine <=> ATP + L-Methionine + H2O (R00177, EC 2.5.1.6). Catalysed by S-adenosylmethionine synthetase: CUJ90_00500.
cis-beta-D-Glucosyl-2-hydroxycinnamate => cis-2-Hydroxycinnamate. cis-beta-D-Glucosyl-2-hydroxycinnamate + H2O <=> cis-2-Hydroxycinnamate + D-Glucose (R04998, EC 3.2.1.21). Catalysed by beta-glucosidase: CUJ90_25110; beta-glucosidase: CUJ90_27490.
3-Dehydroshikimate => 3,5-Dehydroshikimate. 3-Dehydroshikimate + NADP+ <=> 3,5-Dehydroshikimate + NADPH + H+ (R12885, EC 1.1.1.25). Catalysed by shikimate dehydrogenase: CUJ90_15630.

Name of this pathway: Biosynthesis of various plant secondary metabolites - Paraburkholderia terricola
KEGG pathway pts00999
Class: Metabolism > Biosynthesis of other secondary metabolites
